Path2Models BMID000000140817: Vitamin B6 metabolism
Organism: Pseudomonas brassicacearum (strain NFM421)
17 reactions and 10 genes.
The model assigns no subsystems; reactions are grouped by the KEGG pathway of their KEGG reaction, so a group may be only a fragment of its pathway. Arrows are two-way because the pipeline did not curate directions.

1. Pyridoxamine-5'-phosphate:oxygen oxidoreductase (deaminating) (MNXR4532_i), EC 1.4.3.5
   H2O + pyridoxamine 5'-phosphate(1-) + dioxygen <=> NH4(+) + pyridoxal 5'-phosphate + hydrogen peroxide  (intracellular)
   Genes: PSEBR_a1171

2. Pyridoxamine:oxygen oxidoreductase (deaminating) (MNXR14875_i), EC 1.4.3.5
   H2O + dioxygen + pyridoxaminium(1+) <=> NH4(+) + hydrogen peroxide + pyridoxal  (intracellular)
   Genes: PSEBR_a1171

3. ATP:pyridoxal 5'-phosphotransferase (MNXR4538_i), EC 2.7.1.35
   H(+) + pyridoxal 5'-phosphate + ADP <=> ATP + pyridoxal  (intracellular)
   Genes: PSEBR_a5602

4. Pyridoxine:oxygen oxidoreductase (deaminating) (MNXR4540_i), EC 1.1.3.12, 1.4.3.5
   dioxygen + pyridoxine <=> hydrogen peroxide + pyridoxal  (intracellular)
   Genes: PSEBR_a1171

5. Pyridoxine:NADP+ 4-oxidoreductase (MNXR6914_i), EC 1.1.1.65
   H(+) + pyridoxal + NADPH <=> pyridoxine + NADP(+)  (intracellular)
   Genes: PSEBR_a1171

6. ATP:pyridoxine 5'-phosphotransferase (MNXR4539_i), EC 2.7.1.-, 2.7.1.35
   H(+) + pyridoxine 5'-phosphate(2-) + ADP <=> ATP + pyridoxine  (intracellular)
   Genes: PSEBR_a5602

7. pyridoxine-5'-phosphate phosphohydrolase (MNXR4141_i), EC 3.1.3.74
   H2O + pyridoxine 5'-phosphate(2-) <=> pyridoxine + phosphate  (intracellular)
   Genes: PSEBR_a5602

8. pyridoxal-5'-phosphate phosphohydrolase (MNXR4543_i), EC 3.1.3.74
   pyridoxal + phosphate <=> pyridoxal 5'-phosphate + H2O  (intracellular)
   Genes: PSEBR_a5602

9. Pyridoxine 5-phosphate:oxygen oxidoreductase (MNXR4138_i), EC 1.4.3.5
   dioxygen + pyridoxine 5'-phosphate(2-) <=> pyridoxal 5'-phosphate + hydrogen peroxide  (intracellular)
   Genes: PSEBR_a1171

10. ATP:pyridoxal 5'-phosphotransferase (MNXR4534_i), EC 2.7.1.35
   H(+) + pyridoxamine 5'-phosphate(1-) + ADP <=> ATP + pyridoxaminium(1+)  (intracellular)
   Genes: PSEBR_a5602

11. pyridoxamine-5'-phosphate phosphohydrolase (MNXR3064_i), EC 3.1.3.74
   H2O + pyridoxamine 5'-phosphate(1-) <=> pyridoxaminium(1+) + phosphate  (intracellular)
   Genes: PSEBR_a5602

12. pyridoxine 5'-phosphate synthase (MNXR8716_i), EC 2.6.99.2
   H(+) + 2 H2O + pyridoxine 5'-phosphate(2-) + phosphate <=> 3-ammonio-2-oxopropyl phosphate(1-) + 1-deoxy-D-xylulose 5-phosphate(2-)  (intracellular)
   Genes: PSEBR_a4551

13. O-Phospho-4-hydroxy-L-threonine phospho-lyase (adding water) (MNXR239_i), EC 4.2.3.1
   H2O + 4-(phosphonooxy)-L-threonine <=> 4-hydroxy-L-threonine + phosphate  (intracellular)
   Genes: PSEBR_a4690 or PSEBR_a4999 or PSEBR_a997

14. NAD-dependent threonine 4-phosphate dehydrogenase (MNXR56517_i), EC 1.1.1.262
   2 H(+) + NADH(2-) + (2S)-2-amino-3-oxo-4-(phosphonatooxy)butanoate <=> 4-(phosphonooxy)-L-threonine + NAD(+)  (intracellular)
   Genes: PSEBR_a5137

15. 4-phospho-D-erythronate:NAD+ 2-oxidoreductase (MNXR4160_i), EC 1.1.1.290
   H(+) + NADH(2-) + (R)-3-hydroxy-2-oxo-4-(phosphonatoooxy)butanoate <=> 4-O-phosphonato-D-erythronate(3-) + NAD(+)  (intracellular)
   Genes: PSEBR_a1739

16. D-erythrose 4-phosphate:NAD+ oxidoreductase (MNXR1822_i), EC 1.2.1.72
   H2O + D-erythrose 4-phosphate(2-) + NAD(+) <=> 2 H(+) + NADH(2-) + 4-O-phosphonato-D-erythronate(3-)  (intracellular)
   Genes: PSEBR_a5269

17. O-Phospho-4-hydroxy-L-threonine:2-oxoglutarate aminotransferase (MNXR32039_i), EC 2.6.1.52
   2-oxoglutarate + 4-(phosphonooxy)-L-threonine <=> (R)-3-hydroxy-2-oxo-4-(phosphonatoooxy)butanoate + L-glutamate  (intracellular)
   Genes: PSEBR_a1549